A KEGG organism pathway
Organism: Aeromicrobium erythreum (Prokaryotes > Bacteria > Actinomycetota > Aeromicrobium)
Projected from a reference pathway through KEGG orthologs, so not all of it need apply to this organism.

Reactions:
1-Acyl-sn-glycerol 3-phosphate => Phosphatidate. Phosphatidate + CoA <=> 1-Acyl-sn-glycerol 3-phosphate + Acyl-CoA (R02241, EC 2.3.1.51). Catalysed by 1-acyl-sn-glycerol-3-phosphate acyltransferase: AERYTH_12280, AERYTH_10645.
1,2-Diacyl-sn-glycerol => Triacylglycerol. Triacylglycerol + CoA <=> 1,2-Diacyl-sn-glycerol + Acyl-CoA (R02251, EC 2.3.1.20). Catalysed by wax synthase / diacylglycerol O-acyltransferase: AERYTH_05780, AERYTH_05115.
sn-Glycerol 3-phosphate => Glycerol. sn-Glycerol 3-phosphate + H2O <=> Glycerol + Orthophosphate (R00841, EC 3.1.3.21). Catalysed by glycerol-1-phosphatase: AERYTH_12365.
Glycerol => sn-Glycerol 3-phosphate. ATP + Glycerol <=> ADP + sn-Glycerol 3-phosphate (R00847, EC 2.7.1.30). Catalysed by glycerol kinase: glpK (AERYTH_08765).
1,2-Diacyl-sn-glycerol => Phosphatidate. ATP + 1,2-Diacyl-sn-glycerol <=> ADP + Phosphatidate (R02240, EC 2.7.1.107). Catalysed by diacylglycerol kinase (ATP): AERYTH_08910, AERYTH_03690, AERYTH_16810.
D-Glyceraldehyde <=> D-Glycerate. D-Glyceraldehyde + NAD+ + H2O <=> D-Glycerate + NADH + H+ (R01752, EC 1.2.1.3). Catalysed by aldehyde dehydrogenase (NAD+): AERYTH_04115.
D-Glycerate => 2-Phospho-D-glycerate. D-Glycerate + ATP <=> 2-Phospho-D-glycerate + ADP (R08572, EC 2.7.1.165). Catalysed by glycerate 2-kinase: AERYTH_10770.
Glycerol <=> D-Glyceraldehyde. Glycerol + NADP+ <=> D-Glyceraldehyde + NADPH + H+ (R01041, EC 1.1.1.2). Catalysed by alcohol dehydrogenase (NADP+): AERYTH_14575.

Name of this pathway: Glycerolipid metabolism - Aeromicrobium erythreum
KEGG pathway aer00561
Class: Metabolism > Lipid metabolism
